A KEGG organism pathway
Organism: Crassaminicella profunda (Prokaryotes > Bacteria > Clostridia > Crassaminicella)
Derived from the reference map by orthology, which does not show that the pathway is active here.

## Reactions
* Phosphonoacetaldehyde => Acetaldehyde. Phosphonoacetaldehyde + H2O <=> Acetaldehyde + Orthophosphate (R00747, EC 3.11.1.1). Catalysed by phosphonoacetaldehyde hydrolase: K7H06_03550.
* 2-Aminoethylphosphonate => Phosphonoacetaldehyde. 2-Aminoethylphosphonate + Pyruvate <=> Phosphonoacetaldehyde + L-Alanine (R04152, EC 2.6.1.37). Catalysed by 2-aminoethylphosphonate-pyruvate transaminase: K7H06_03560.

This pathway is Phosphonate and phosphinate metabolism - Crassaminicella profunda.
KEGG pathway cprf00440
Class: Metabolism > Metabolism of other amino acids

Natural products containing carbon-phosphorous bonds, so-called C-P compounds, are derivatives of phosphonate and phosphinate with substitution of alkyl group for hydrogen of phosphorus-hydrogen bonds. C-P compounds have been found in many organisms, but only protists and bacteria, mostly Actinobacteria, have biosynthetic capacity. A common reaction in the biosynthetic pathway is C-P bond forming reaction from phosphoenolpyruvate (PEP) to phosphonopyruvate (PnPy) catalyzed by PEP phosphomutase. 2-Aminoethylphosphonate (AEP) is the most abundant C-P compound in the natural world. AEP derivatives include phosphonoprotein, phosphonoglycan, and phosphonolipid. Other known C-P compounds are bioactive substances used in medicine (antibiotics) and agriculture (herbicide) such as fosfomycin, FR-33289, rhizocticin, and bialaphos.
